A KEGG organism pathway
Organism: Opisthorchis viverrini (Southeast Asian liver fluke) (Eukaryotes > Animals > other Protostomes > Flatworms)
Projected from a reference pathway through KEGG orthologs, so not all of it need apply to this organism.
Only part of this genome's gene assignments is listed here.

Reaction sequence 1
1) (Glc)3 (GlcNAc)2 (Man)9 (Asn)1 => (Glc)2 (GlcNAc)2 (Man)9 (Asn)1. H2O + G00009 <=> beta-D-Glucose + G00171 (R05979, EC 3.2.1.106). Catalysed by mannosyl-oligosaccharide glucosidase: T265_00111.
2) (Glc)2 (GlcNAc)2 (Man)9 (Asn)1 => (Glc)1 (GlcNAc)2 (Man)9 (Asn)1. H2O + G00171 <=> D-Glucose + G00010 (R05980, EC 3.2.1.207). Catalysed by mannosyl-oligosaccharide alpha-1,3-glucosidase: T265_08783.
3) (Glc)1 (GlcNAc)2 (Man)9 (Asn)1 => (GlcNAc)2 (Man)9 (Asn)1. H2O + G00010 <=> D-Glucose + G00011 (R05981, EC 3.2.1.207). Catalysed by mannosyl-oligosaccharide alpha-1,3-glucosidase: T265_08783.
4) (GlcNAc)2 (Man)9 (Asn)1 => (GlcNAc)2 (Man)8 (Asn)1. H2O + G00011 <=> D-Mannose + G10694 (R06722, EC 3.2.1.209). Catalysed by endoplasmic reticulum Man9GlcNAc2 1,2-alpha-mannosidase: T265_03386.
5) (GlcNAc)2 (Man)8 (Asn)1 => (GlcNAc)2 (Man)5 (Asn)1. G10694 + 3 H2O <=> G00012 + 3 D-Mannose (R12479, EC 3.2.1.113). Catalysed by mannosyl-oligosaccharide alpha-1,2-mannosidase: T265_04593.

Reaction sequence 2 (genes listed for only part of it)
1) Dolichyl phosphate => N-Acetyl-D-glucosaminyldiphosphodolichol. UDP-N-acetyl-alpha-D-glucosamine + Dolichyl phosphate <=> UMP + N-Acetyl-D-glucosaminyldiphosphodolichol (R05969, EC 2.7.8.15). Catalysed by UDP-N-acetylglucosamine--dolichyl-phosphate N-acetylglucosaminephosphotransferase: T265_01485.
2) N-Acetyl-D-glucosaminyldiphosphodolichol => N,N'-Chitobiosyldiphosphodolichol. UDP-N-acetyl-D-glucosamine + N-Acetyl-D-glucosaminyldiphosphodolichol <=> UDP + N,N'-Chitobiosyldiphosphodolichol (R05970, EC 2.4.1.141). Catalysed by beta-1,4-N-acetylglucosaminyltransferase: T265_05095; beta-1,4-N-acetylglucosaminyltransferase: T265_03583.
3) N,N'-Chitobiosyldiphosphodolichol => (GlcNAc)2 (Man)1 (PP-Dol)1. GDP-D-mannose + N,N'-Chitobiosyldiphosphodolichol <=> GDP + G00003 (R05972, EC 2.4.1.142). Catalysed by beta-1,4-mannosyltransferase: T265_13012.
4) (GlcNAc)2 (Man)1 (PP-Dol)1 => (GlcNAc)2 (Man)2 (PP-Dol)1. GDP-D-mannose + G00003 <=> GDP + G00004 (R05973, EC 2.4.1.132). Catalysed by alpha-1,3/alpha-1,6-mannosyltransferase: T265_04788.
5) (GlcNAc)2 (Man)2 (PP-Dol)1 => (GlcNAc)2 (Man)3 (PP-Dol)1. GDP-D-mannose + G00004 <=> GDP + G00005 (R06238, EC 2.4.1.257). Catalysed by alpha-1,3/alpha-1,6-mannosyltransferase: T265_04788.
6) (GlcNAc)2 (Man)3 (PP-Dol)1 => (GlcNAc)2 (Man)4 (PP-Dol)1. G00005 + GDP-D-mannose <=> G10526 + GDP (R06127, EC 2.4.1.131). Catalysed by alpha-1,2-mannosyltransferase: T265_14071.
7) (GlcNAc)2 (Man)4 (PP-Dol)1 => (GlcNAc)2 (Man)5 (PP-Dol)1. G10526 + GDP-D-mannose <=> G00006 + GDP (R06128, EC 2.4.1.131). Catalysed by alpha-1,2-mannosyltransferase: T265_14071.
8) (GlcNAc)2 (Man)5 (PP-Dol)1 => (GlcNAc)2 (Man)6 (PP-Dol)1. Dolichyl phosphate D-mannose + G00006 <=> Dolichyl phosphate + G10595 (R06258, EC 2.4.1.258). Catalysed by alpha-1,3-mannosyltransferase: T265_08463.
9) (GlcNAc)2 (Man)6 (PP-Dol)1 => (GlcNAc)2 (Man)7 (PP-Dol)1. Dolichyl phosphate D-mannose + G10595 <=> Dolichyl phosphate + G10596 (R06259, EC 2.4.1.259). Catalysed by alpha-1,2-mannosyltransferase: T265_11152.
10) (GlcNAc)2 (Man)7 (PP-Dol)1 => (GlcNAc)2 (Man)8 (PP-Dol)1. Dolichyl phosphate D-mannose + G10596 <=> Dolichyl phosphate + G10597 (R06260, EC 2.4.1.260). Catalysed by alpha-1,6-mannosyltransferase: T265_07001.
11) (GlcNAc)2 (Man)8 (PP-Dol)1 => (GlcNAc)2 (Man)9 (PP-Dol)1. Dolichyl phosphate D-mannose + G10597 <=> Dolichyl phosphate + G00007 (R06261, EC 2.4.1.261). Catalysed by alpha-1,2-mannosyltransferase: T265_11152.
12) From the substrate of step 1: Dolichyl phosphate => Dolichyl beta-D-glucosyl phosphate. UDP-glucose + Dolichyl phosphate <=> UDP + Dolichyl beta-D-glucosyl phosphate (R01005, EC 2.4.1.117). Catalysed by dolichyl-phosphate beta-glucosyltransferase: T265_02152.
13) Dolichyl beta-D-glucosyl phosphate + (GlcNAc)2 (Man)9 (PP-Dol)1 => (Glc)1 (GlcNAc)2 (Man)9 (PP-Dol)1. Dolichyl D-glucosyl phosphate + G00007 <=> Dolichyl phosphate + G10598 (R06262, EC 2.4.1.267). Catalysed by alpha-1,3-glucosyltransferase: T265_02855.
14) (Glc)1 (GlcNAc)2 (Man)9 (PP-Dol)1 => (Glc)2 (GlcNAc)2 (Man)9 (PP-Dol)1. Dolichyl D-glucosyl phosphate + G10598 <=> Dolichyl phosphate + G10599 (R06263, EC 2.4.1.265). Catalysed by alpha-1,3-glucosyltransferase: T265_13860.
15) (Glc)2 (GlcNAc)2 (Man)9 (PP-Dol)1 => (Glc)3 (GlcNAc)2 (Man)9 (PP-Dol)1. Reaction R06264.

Reaction sequence 3 (genes listed for only part of it)
1) (GlcNAc)3 (Man)5 (Asn)1 => (GlcNAc)3 (Man)3 (Asn)1. G00013 + 2 H2O <=> G00014 + 2 alpha-D-Mannose (R05984, EC 3.2.1.114). Catalysed by alpha-mannosidase II: T265_07096.
2) (GlcNAc)3 (Man)3 (Asn)1 => (GlcNAc)4 (Man)3 (Asn)1. UDP-N-acetyl-D-glucosamine + G00014 <=> UDP + G00015 (R05985, EC 2.4.1.143). Catalysed by alpha-1,6-mannosyl-glycoprotein beta-1,2-N-acetylglucosaminyltransferase: T265_13839.
3) (GlcNAc)4 (Man)3 (Asn)1 => (GlcNAc)5 (Man)3 (Asn)1. Reaction R05986.
4) From the product of step 2: (GlcNAc)4 (Man)3 (Asn)1 => (GlcNAc)5 (Man)3 (Asn)1. Reaction R05987.
5) (GlcNAc)5 (Man)3 (Asn)1 => (GlcNAc)6 (Man)3 (Asn)1. UDP-N-acetyl-D-glucosamine + G00020 <=> UDP + G00021 (R05991, EC 2.4.1.155). Catalysed by alpha-1,3(6)-mannosylglycoprotein beta-1,6-N-acetyl-glucosaminyltransferase: T265_04472.
6) (GlcNAc)6 (Man)3 (Asn)1 => (GlcNAc)7 (Man)3 (Asn)1. Reaction R05992.
7) From the product of step 2: (GlcNAc)4 (Man)3 (Asn)1 => Core fucose. GDP-L-fucose + G00015 <=> GDP + Core fucose (R05988, EC 2.4.1.68). Catalysed by glycoprotein 6-alpha-L-fucosyltransferase: T265_07419.
8) Core fucose => (Gal)2 (GlcNAc)4 (LFuc)1 (Man)3 (Asn)1. 2 UDP-D-galactose + Core fucose <=> 2 UDP + G00017 (R05989, EC 2.4.1.38). Catalysed by beta-1,4-galactosyltransferase 2: T265_05578, T265_09073.
9) (Gal)2 (GlcNAc)4 (LFuc)1 (Man)3 (Asn)1 => DS 3. Reaction R05990.

Further reactions
(Glc)3 (GlcNAc)2 (Man)9 (PP-Dol)1 + Protein asparagine => Dolichyl diphosphate + (Glc)3 (GlcNAc)2 (Man)9 (Asn)1. Protein asparagine + G00008 <=> Dolichyl diphosphate + G00009 (R05976, EC 2.4.99.18). Catalysed by dolichyl-diphosphooligosaccharide---protein glycosyltransferase: T265_11205, T265_13897; dolichyl-diphosphooligosaccharide---protein glycosyltransferase subunit 1 (ribophorin I): T265_08784; dolichyl-diphosphooligosaccharide---protein glycosyltransferase subunit 2 (ribophorin II): T265_10187; dolichyl-diphosphooligosaccharide---protein glycosyltransferase subunit DDOST/WBP1: T265_09263; dolichyl-diphosphooligosaccharide---protein glycosyltransferase subunit MAGT1/TUSC3: T265_15428; oligosaccharyltransferase complex subunit OSTC: T265_06769.
Dolichol => Dolichyl phosphate. CTP + Dolichol <=> CDP + Dolichyl phosphate (R01018, EC 2.7.1.108). Catalysed by dolichol kinase: T265_08673.
GDP-mannose + Dolichyl phosphate => Dolichyl phosphate D-mannose. GDP-mannose + Dolichyl phosphate <=> GDP + Dolichyl phosphate D-mannose (R01009, EC 2.4.1.83). Catalysed by dolichol-phosphate mannosyltransferase: T265_08190.
(GlcNAc)2 (Man)5 (Asn)1 => (GlcNAc)3 (Man)5 (Asn)1. UDP-N-acetyl-D-glucosamine + G00012 <=> UDP + G00013 (R05983, EC 2.4.1.101). Catalysed by alpha-1,3-mannosyl-glycoprotein beta-1,2-N-acetylglucosaminyltransferase: T265_13020, T265_13021.
Polyprenol => Dolichol. Dolichol + NADP+ <=> Polyprenol + NADPH + H+ (R12299, EC 1.3.1.94). Catalysed by 3-oxo-5-alpha-steroid 4-dehydrogenase 3 / polyprenol reductase: T265_11435.
ditrans,polycis-Polyprenal => Dolichal. Dolichal + NADP+ <=> ditrans,polycis-Polyprenal + NADPH + H+ (R13444, EC 1.3.1.94). Catalysed by 3-oxo-5-alpha-steroid 4-dehydrogenase 3 / polyprenol reductase: T265_11435.

Interactions and regulation (reference wiring, genes placed by orthology)
T265_03386 [MAN1B] is linked to T265_04593 [MAN1A_C] (relation type not given).
T265_04593 [MAN1A_C] is linked to T265_13020 [MGAT1]/T265_13021 [MGAT1] (relation type not given).

This pathway is N-Glycan biosynthesis - Opisthorchis viverrini (Southeast Asian liver fluke).
KEGG pathway ovi00510
Class: Metabolism > Glycan biosynthesis and metabolism

Modules complete in this genome
N-glycan precursor trimming (M00073)
